# Lipid metabolism > lipid degradation > fatty acid degradation > glyoxylate cycle > acetate-malate shunt

Organism: Amborella trichopoda
Source: MapMan bin assignment (PLAZA 5.0)

Lipid metabolism > lipid degradation > fatty acid degradation > glyoxylate cycle > acetate-malate shunt > peroxisomal acetyl-CoA synthetase (ACN/BZU) (1):
ATR0706G130

Identifier: 5.7.3.6.6
Parent bin: Lipid metabolism > lipid degradation > fatty acid degradation > glyoxylate cycle
Child terms with annotated genes: Lipid metabolism > lipid degradation > fatty acid degradation > glyoxylate cycle > acetate-malate shunt > peroxisomal acetyl-CoA synthetase (ACN/BZU) (1)
